Organism: Anthoceros agrestis
Source: MapMan bin assignment (PLAZA 5.0)

Chalcone isomerase (3):
AagrBONN_evm.TU.Sc2ySwM_117.3318, AagrBONN_evm.TU.Sc2ySwM_369.397, AagrBONN_evm.TU.Sc2ySwM_369.401

MapMan bin: Secondary metabolism > phenolics > flavonoid biosynthesis > flavanones
Identifier: 9.2.2.3
Parent bin: Secondary metabolism > phenolics > flavonoid biosynthesis
Child terms with annotated genes: Secondary metabolism > phenolics > flavonoid biosynthesis > flavanones > chalcone isomerase (3)
